Trehalose biosynthesis in Promicromonospora citrea

Class: Glycan biosynthesis. Proteins placed by automatic annotation (unreviewed entries).

Other members. Genes: treZ (GCM10010102_40960, A0A8H9L821)
